ARHGAP32: predicted functional interactions
Reactome functional interaction network. Organism: Homo sapiens.

- ARHGAP32 has a predicted functional interaction (classifier score) with CDC42 (0.93), GAB1 (0.89), RAC1 (0.95), RAC2 (0.91), RAC3 (0.91), RAF1 (0.92), RHOA (0.93), RHOG (0.91), YWHAE (0.89).